Organism: Aromatoleum aromaticum EbN1. Proteins placed by automatic annotation (unreviewed entries).

Sub-pathway: dinitrogen from nitrate
Step 4 of 4: nitrous-oxide reductase (EC 1.7.2.4). Genes: nosZ (ebA6272, Q5NZ01)
  N2 + 2 Fe(III)-[cytochrome c] + H2O = nitrous oxide + 2 Fe(II)-[cytochrome c] + 2 H(+) [RHEA:43108]

Pathway: nitrate reduction (denitrification) (nitrogen metabolism) in Aromatoleum aromaticum EbN1.
